Organism: Limosilactobacillus albertensis. Proteins placed by automatic annotation (unreviewed entries).

Member: UDP-N-acetylglucosamine diphosphorylase (EC 2.7.7.23); glucosamine-1-phosphate N-acetyltransferase (EC 2.3.1.157). Genes: glmU (H5S40_09715, A0A7W3TT56)
  N-acetyl-alpha-D-glucosamine 1-phosphate + UTP + H(+) = UDP-N-acetyl-alpha-D-glucosamine + diphosphate [RHEA:13509]
  alpha-D-glucosamine 1-phosphate + acetyl-CoA = N-acetyl-alpha-D-glucosamine 1-phosphate + CoA + H(+) [RHEA:13725]

Pathway: LPS lipid A biosynthesis (bacterial outer membrane biogenesis) in Limosilactobacillus albertensis.
